# ABC transporters - Sphingomonas sanxanigenens
KEGG pathway ssan02010
Organism: Sphingomonas sanxanigenens (Prokaryotes > Bacteria > Alphaproteobacteria > Sphingomonas)
Projected from a reference pathway through KEGG orthologs, so not all of it need apply to this organism.
Class: Environmental Information Processing > Membrane transport

Interactions and regulation (reference wiring, genes placed by orthology)
* Key: -> activation, -| inhibition, => induced expression, =| repressed expression, --- binding, -+- dissociation, ..> indirect effect, -/- lost interaction, ... state change.
* Orthophosphate is linked to the complex of NX02_10520 [pstB] + NX02_10525 [pstA] + NX02_10530 [pstC] + NX02_10535 [pstS] (relation type not given)
* Capsular polysaccharide is linked to the complex of NX02_24785 [kpsM] + NX02_24790 [kpsT] + NX02_24780 [kpsE] (relation type not given)
* Fe3+ is linked to NX02_06440 [afuA] (relation type not given)
* Molybdate is linked to the complex of NX02_05795 [modC] + NX02_05790 [modB] + NX02_05785 [modA] (relation type not given)
* Lipoprotein is linked to the complex of NX02_04775 [lolD] + NX02_04770 [lolC_E_F] (relation type not given)
* Lipopolysaccharide is linked to the complex of NX02_02305 [lptB] group (NX02_02305 [lptB], NX02_02735 [lptB], NX02_09180 [lptB], NX02_28915 [lptB]) + NX02_17805 [lptG] + NX02_17800 [lptF] (relation type not given)
* Heme is linked to the complex of NX02_23115 [ccmA] + NX02_23120 [ccmB] + NX02_13270 [ccmC] (relation type not given)
* Betaine/Choline/L-Proline is linked to the complex of NX02_25265 [opuA] + NX02_25270 [opuC] (relation type not given)
* Urea is linked to the complex of NX02_07100 [urtE] + NX02_07095 [urtD] + NX02_07090 [urtC] + NX02_07085 [urtB] + NX02_07080 [urtA] (relation type not given)
* Oligopeptide is linked to the complex of NX02_26715 [oppF] + NX02_26720 [oppC] + NX02_26725 [oppB] + NX02_11175 [oppA] (relation type not given)
* Phospholipid is linked to the complex of NX02_02270 [mlaF]/NX02_09245 [mlaF]/NX02_24420 [mlaF] + NX02_02275 [mlaE]/NX02_09250 [mlaE]/NX02_24415 [mlaE] + NX02_02265 [mlaD]/NX02_09240 [mlaD]/NX02_24425 [mlaD] (relation type not given)
* AI-2/D-Ribose/D-Xylose is linked to NX02_16075 [rbsC] (relation type not given)
* Biotin is linked to NX02_12070 [bioY] (relation type not given)
* Erythritol is linked to the complex of NX02_20235 [eryE] + NX02_20230 [eryF] + NX02_20220 [eryG] (relation type not given)
* Biotin is linked to NX02_12070 [bioY] (relation type not given)

Genes
* NX02_05785: hypothetical protein [K02020]
* NX02_05790: hypothetical protein [K02018]
* NX02_05795: hypothetical protein [K02017; EC 7.3.2.5]
* NX02_06440: hypothetical protein [K02012]
* NX02_25270: hypothetical protein [K05845, K05846]
* NX02_25265: hypothetical protein [K05847; EC 7.6.2.9]
* NX02_02265: hypothetical protein [K02067]
* NX02_09240: ABC transporter substrate-binding protein [K02067]
* NX02_24425: hypothetical protein [K02067]
* NX02_02275: hypothetical protein [K02066]
* NX02_09250: hypothetical protein [K02066]
* NX02_24415: ABC transporter permease [K02066]
* NX02_02270: iron ABC transporter ATP-binding protein [K02065]
* NX02_09245: iron ABC transporter ATP-binding protein [K02065]
* NX02_24420: iron ABC transporter ATP-binding protein [K02065]
* NX02_16075: hypothetical protein [K10440]
* NX02_20220: hypothetical protein [K17202]
* NX02_20230: hypothetical protein [K17203]
* NX02_20235: hypothetical protein [K17204]
* NX02_10535: hypothetical protein [K02040]
* NX02_10530: hypothetical protein [K02037]
* NX02_10525: hypothetical protein [K02038]
* NX02_10520: phosphate ABC transporter ATP-binding protein [K02036; EC 7.3.2.1]
* NX02_07080: ABC transporter substrate-binding protein [K11959]
* NX02_07085: ABC transporter permease [K11960]
* NX02_07090: hypothetical protein [K11961]
* NX02_07095: hypothetical protein [K11962]
* NX02_07100: hypothetical protein [K11963]
* NX02_11175: hypothetical protein [K15580]
* NX02_26725: ABC transporter [K15581]
* NX02_26720: ABC transporter permease [K15582]
* NX02_26715: hypothetical protein [K10823, K15583]
* NX02_12070: hypothetical protein [K03523]
* NX02_24780: WcbD protein [K10107]
* NX02_24785: sugar ABC transporter permease [K09688]
* NX02_24790: ATP-binding protein [K09689; EC 7.6.2.12]
* NX02_04770: ABC transporter substrate-binding protein [K09808]
* NX02_04775: ABC transporter ATP-binding protein [K09810; EC 7.6.2.-]
* NX02_13270: transcriptional regulator [K02195]
* NX02_23120: hypothetical protein [K02194]
* NX02_23115: hypothetical protein [K02193; EC 7.6.2.5]
* NX02_17800: YjgP/YjgQ family permease [K07091]
* NX02_17805: hypothetical protein [K11720]
* NX02_02305: hypothetical protein [K06861; EC 7.5.2.5]
* NX02_02735: hypothetical protein [K06861; EC 7.5.2.5]
* NX02_09180: hypothetical protein [K06861; EC 7.5.2.5]
* NX02_28915: ABC transporter ATP-binding protein [K06861; EC 7.5.2.5]
* NX02_07340: hypothetical protein [K09811]
* NX02_07335: hypothetical protein [K09812]
* NX02_23410: hypothetical protein [K24821]
* NX02_05870: hypothetical protein [K12541]
* NX02_12595: hypothetical protein [K16012]
* NX02_12600: hypothetical protein [K16013]
